Pathway: O-Antigen nucleotide sugar biosynthesis - Dickeya dadantii 3937
KEGG pathway ddd00541
Organism: Dickeya dadantii 3937 (Prokaryotes > Bacteria > Enterobacteria > Dickeya)
Projected from a reference pathway through KEGG orthologs, so not all of it need apply to this organism.
Class: Metabolism > Glycan biosynthesis and metabolism

dTDP-L-Rha biosynthesis, Glc-1P => dTDP-L-Rha (module M00793, complete in this genome):
(1) D-Glucose 1-phosphate => dTDP-glucose. dTTP + D-Glucose 1-phosphate <=> Diphosphate + dTDP-glucose (R02328, EC 2.7.7.24). Catalysed by glucose-1-phosphate thymidylyltransferase: rffH (Dda3937_03923).
(2) dTDP-glucose => dTDP-4-oxo-6-deoxy-D-glucose. dTDP-glucose <=> dTDP-4-oxo-6-deoxy-D-glucose + H2O (R06513, EC 4.2.1.46). Catalysed by dTDP-glucose 4,6-dehydratase: rffG (Dda3937_03924).
(3) dTDP-4-oxo-6-deoxy-D-glucose <=> dTDP-4-dehydro-beta-L-rhamnose (R06514, EC 5.1.3.13). Catalysed by dTDP-4-dehydrorhamnose 3,5-epimerase: rfbC (Dda3937_03922).
(4) dTDP-4-dehydro-beta-L-rhamnose => dTDP-L-rhamnose. dTDP-L-rhamnose + NADP+ <=> dTDP-4-dehydro-beta-L-rhamnose + NADPH + H+ (R02777, EC 1.1.1.133). Catalysed by dTDP-4-dehydrorhamnose reductase: rfbD (Dda3937_03921).

dTDP-D-Fuc4NAc biosynthesis, Glc-1P => dTDP-D-Fuc4NAc (module M01025, complete in this genome):
(1) D-Glucose 1-phosphate => dTDP-glucose. Reaction R02328 (rffH), as in step 1 of module M00793.
(2) dTDP-glucose => dTDP-4-oxo-6-deoxy-D-glucose. Reaction R06513 (rffG), as in step 2 of module M00793.
(3) dTDP-4-oxo-6-deoxy-D-glucose => dTDP-4-amino-4,6-dideoxy-D-galactose. dTDP-4-amino-4,6-dideoxy-D-galactose + 2-Oxoglutarate <=> dTDP-4-oxo-6-deoxy-D-glucose + L-Glutamate (R04438, EC 2.6.1.59). Catalysed by dTDP-4-amino-4,6-dideoxygalactose transaminase: rffA (Dda3937_00273).
(4) dTDP-4-amino-4,6-dideoxy-D-galactose => dTDP-4-acetamido-4,6-dideoxy-alpha-D-galactose. Acetyl-CoA + dTDP-4-amino-4,6-dideoxy-D-galactose <=> CoA + dTDP-4-acetamido-4,6-dideoxy-alpha-D-galactose (R10142, EC 2.3.1.210). Catalysed by dTDP-4-amino-4,6-dideoxy-D-galactose acyltransferase: rffC (Dda3937_00272).

UDP-QuiNAc biosynthesis, UDP-GlcNAc => UDP-QuiNAc (module M01009, complete in this genome):
(1) UDP-N-acetyl-alpha-D-glucosamine => UDP-2-acetamido-4-dehydro-2,6-dideoxyglucose. UDP-N-acetyl-alpha-D-glucosamine <=> UDP-2-acetamido-4-dehydro-2,6-dideoxyglucose + H2O (R10266, EC 4.2.1.135). Catalysed by UDP-N-acetylglucosamine 4,6-dehydratase: Dda3937_02274.
(2) UDP-2-acetamido-4-dehydro-2,6-dideoxyglucose => UDP-2-acetamido-2,6-dideoxy-alpha-D-glucose. UDP-2-acetamido-4-dehydro-2,6-dideoxyglucose + NADPH + H+ <=> UDP-2-acetamido-2,6-dideoxy-alpha-D-glucose + NADP+ (R12556, EC 1.1.1.426). Catalysed by UDP-N-acetyl-alpha-D-quinovosamine dehydrogenase: Dda3937_02273. Alternatively: UDP-2-acetamido-4-dehydro-2,6-dideoxyglucose + NADH + H+ <=> UDP-2-acetamido-2,6-dideoxy-alpha-D-glucose + NAD+ (R12760, EC 1.1.1.426). Catalysed by UDP-N-acetyl-alpha-D-quinovosamine dehydrogenase: Dda3937_02273.

GDP-L-Fuc biosynthesis, GDP-Man => GDP-L-Fuc (module M01016, complete in this genome):
(1) GDP-mannose => GDP-4-dehydro-6-deoxy-D-mannose. GDP-mannose <=> GDP-4-dehydro-6-deoxy-D-mannose + H2O (R00888, EC 4.2.1.47). Catalysed by GDPmannose 4,6-dehydratase: gmd (Dda3937_00444).
(2) GDP-4-dehydro-6-deoxy-D-mannose => GDP-L-fucose. GDP-L-fucose + NADP+ <=> GDP-4-dehydro-6-deoxy-D-mannose + NADPH + H+ (R05692, EC 1.1.1.271). Catalysed by GDP-L-fucose synthase: fcl (Dda3937_00447).

UDP-ManNAcA biosynthesis, UDP-GlcNAc => UDP-ManNAcA (module M01014, complete in this genome):
(1) UDP-N-acetyl-alpha-D-glucosamine <=> UDP-N-acetyl-D-mannosamine (R00420, EC 5.1.3.14). Catalysed by UDP-N-acetylglucosamine 2-epimerase (non-hydrolysing): rffE (Dda3937_00270).
(2) UDP-N-acetyl-D-mannosamine => UDP-N-acetyl-D-mannosaminouronate. UDP-N-acetyl-D-mannosamine + 2 NAD+ + H2O <=> UDP-N-acetyl-D-mannosaminouronate + 2 NADH + 2 H+ (R03317, EC 1.1.1.336). Catalysed by UDP-N-acetyl-D-mannosaminuronic acid dehydrogenase: rffD (Dda3937_00271).

Further reactions:
* UDP-glucose => UDP-glucuronate. UDP-glucose + H2O + 2 NAD+ <=> UDP-glucuronate + 2 NADH + 2 H+ (R00286, EC 1.1.1.22). Catalysed by UDPglucose 6-dehydrogenase: ugd (Dda3937_03269).
* D-Mannose 1-phosphate <=> GDP-mannose. GTP + D-Mannose 1-phosphate <=> Diphosphate + GDP-mannose (R00885, EC 2.7.7.13). Catalysed by mannose-1-phosphate guanylyltransferase: cpsB (Dda3937_00442).
* D-Glucose 1-phosphate <=> UDP-glucose. UTP + D-Glucose 1-phosphate <=> Diphosphate + UDP-glucose (R00289, EC 2.7.7.9). Catalysed by UTP--glucose-1-phosphate uridylyltransferase: galF (Dda3937_03270), galU (Dda3937_04059).
* N-Acetyl-alpha-D-glucosamine 1-phosphate => UDP-N-acetyl-alpha-D-glucosamine. UTP + N-Acetyl-alpha-D-glucosamine 1-phosphate <=> Diphosphate + UDP-N-acetyl-alpha-D-glucosamine (R00416, EC 2.7.7.23). Catalysed by bifunctional UDP-N-acetylglucosamine pyrophosphorylase / glucosamine-1-phosphate N-acetyltransferase: glmU (Dda3937_00142).

Other genes on the map:
* galE (Dda3937_03998): UDP-glucose-4-epimerase [K01784; EC 5.1.3.2]
* Dda3937_04708: dTDP-glucose 4,6-dehydratase [K08679; EC 5.1.3.6]
* manA (Dda3937_04125): mannose-6-phosphate isomerase [K01809; EC 5.3.1.8]
* cpsG (Dda3937_00443): Phosphomannomutase [K01840; EC 5.4.2.8]

Modules complete in this genome:
* CMP-KDO biosynthesis, ribulose-5P => CMP-KDO (M00063)
* ADP-LDmanHep biosynthesis, sedoheptulose-7P => ADP-LDmanHep (M00064)
* Und-P-alpha-L-Ara4N biosynthesis, UDP-Glc => UDP-L-Ara4FN => Und-P-alpha-L-Ara4N (M00761)
* dTDP-L-Rha biosynthesis, Glc-1P => dTDP-L-Rha (M00793)
* GDP-L-Fuc biosynthesis, GDP-Man => GDP-L-Fuc (M01016)
* UDP-QuiNAc biosynthesis, UDP-GlcNAc => UDP-QuiNAc (M01009)
* UDP-ManNAcA biosynthesis, UDP-GlcNAc => UDP-ManNAcA (M01014)
* dTDP-D-Fuc4NAc biosynthesis, Glc-1P => dTDP-D-Fuc4NAc (M01025)
